Sp_023380_jnpe targets (part 2 of 2)
Spinacia oleracea, PlantRegMap

Method: promoter scan with the factor's binding motif, no further support

Genes with the motif in their promoter, continued:
Sp_148790_wmfe, Sp_171641z7612, Sp_195651z10270, Sp_207821z12372, Sp_158400_jtmy, Sp_045110_roer, Sp_181981z8487, Sp_164281z6881, Sp_055170_djnm, Sp_139800_qaxr, Sp_171301z7558, Sp_189281z9393, Sp_192471z9880, Sp_202921z11320, Sp_207821z12314, Sp_163811z6810, Sp_208231z13396, Sp_207811z12260, Sp_208231z13377, Sp_121990_nsuh, Sp_171501z7598, Sp_092311z3292, Sp_163811z6821, Sp_055670_rnri, Sp_203360_nmyr,
Sp_209171z15849, Sp_208031z12554, Sp_123900_ofde, Sp_208391z13806, Sp_142470_mdzt, Sp_207481z12175, Sp_208431z13953, Sp_015880_yuak, Sp_005351z356, Sp_184011z8808, Sp_208481z14099, Sp_164301z6942, Sp_038080_erij, Sp_183911z8728, Sp_007440_mixx, Sp_016790_ajjp, Sp_208991z15549, Sp_165850_qjux, Sp_149940_zrou, Sp_202921z11338, Sp_171501z7590, Sp_122080_dorf, Sp_182220_jxzj, Sp_180011z8255, Sp_208201z13158,
Sp_166830_tofk, Sp_201741z11127, Sp_097761z3514, Sp_213810_qrrd, Sp_107211z3901, Sp_149770_gsre, Sp_180681z8375, Sp_009200_nhpg, Sp_075810_zwaf, Sp_192481z9885, Sp_111090_giwt, Sp_203671z11610, Sp_005341z270, Sp_199601z10917, Sp_058340_owmy, Sp_192441z9818, Sp_002210_xuwo, Sp_060320_spdt, Sp_165851z7197, Sp_105000_qgso, Sp_091540_mmpw, Sp_168061z7377, Sp_208231z13342, Sp_202921z11367, Sp_176331z8032,
Sp_202931z11464, Sp_198051z10617, Sp_208041z12625, Sp_079231z2746, Sp_079970_dspm, Sp_058290_dhqi, Sp_108750_wjdt, Sp_092551z3300, Sp_117420_taea, Sp_153190_fwtz, Sp_175930_pksz, Sp_184121z8841, Sp_052480_wsyg, Sp_190341z9580, Sp_195820_kunu, Sp_206610_mdwo, Sp_029080_pqse, Sp_058450_daoo, Sp_208231z13330, Sp_162960_ieoz, Sp_207821z12300, Sp_065221z2308, Sp_057140_ohgj, Sp_111021z4138, Sp_208211z13235,
Sp_208441z13986, Sp_071040_wfjy, Sp_106170_fhfr, Sp_190361z9629, Sp_208441z13965, Sp_161881z6676, Sp_208261z13630, Sp_159500_ernw, Sp_070220_gcwx, Sp_163120_ojwn, Sp_123050_kqiy, Sp_161710_kitf, Sp_187951z9216, Sp_208041z12658, Sp_208571z14313, Sp_005351z290, Sp_210581z17188, Sp_064741z2293, Sp_203181z11535, Sp_157361z6363, Sp_165851z7208, Sp_110620_izpg, Sp_208391z13849, Sp_009741z509, Sp_081601z2861,
Sp_195631z10258, Sp_199041z10739, Sp_077950_eczu, Sp_177971z8119, Sp_164140_qpxj, Sp_206751z12108, Sp_210211z16833, Sp_202230_fhro, Sp_093971z3363, Sp_208990_tonn, Sp_208481z14089, Sp_199581z10877, Sp_177680_iqhe, Sp_112571z4268, Sp_081740_ncnj, Sp_164781z7031, Sp_063040_rchy, Sp_191310_rdjy, Sp_164801z7045, Sp_180660_wrjg, Sp_122670_icgw, Sp_198330_ayrg, Sp_184121z8857, Sp_063810_okes, Sp_092311z3291,
Sp_157390_gcto, Sp_055860_gess, Sp_083760_gqey, Sp_208331z13659, Sp_164781z7015, Sp_163811z6793, Sp_064290_qnmf, Sp_208431z13923, Sp_012820_yfkh, Sp_013960_ecsx, Sp_184141z8876, Sp_094630_xhhn, Sp_120050_eksz, Sp_116440_utnr, Sp_025470_torf, Sp_195631z10230, Sp_183760_fsoz, Sp_111021z4151, Sp_015410_nafq, Sp_170021z7472, Sp_190361z9618, Sp_099060_qwhu, Sp_181450_mmqo, Sp_034161z1280, Sp_086010_wpnh,
Sp_158440_eusz, Sp_208431z13958, Sp_078080_mcij, Sp_208231z13305, Sp_005351z364, Sp_093240_chfx, Sp_041141z1530, Sp_164801z7101, Sp_208431z13909, Sp_067800_anrf, Sp_105790_qhsd, Sp_208211z13233, Sp_100511z3631, Sp_198891z10703, Sp_086920_tzzp, Sp_187941z9184, Sp_003120_eofh, Sp_183151z8637, Sp_208971z15534, Sp_083461z2970, Sp_164291z6907, Sp_000500_gprt, Sp_192461z9842, Sp_124750_mwcf, Sp_180730_tnsu,
Sp_153760_kkwz, Sp_199571z10812, Sp_164291z6911, Sp_208431z13911, Sp_197720_oynz, Sp_208251z13515, Sp_164801z7102, Sp_192471z9872, Sp_117920_sfpa, Sp_199601z10916, Sp_137270_redw, Sp_038360_zrjt, Sp_197351z10460, Sp_208661z14644, Sp_017130_yaic, Sp_116140_zhma, Sp_184011z8805, Sp_084741z3000, Sp_021480_jacy, Sp_180011z8259, Sp_208630_scas, Sp_207821z12289, Sp_212141z17854, Sp_183131z8589, Sp_164781z7013,
Sp_114160_oiaw, Sp_165851z7203, Sp_139811z5355, Sp_126180_pazp, Sp_159180_fpcn, Sp_181351z8422, Sp_184801z8934, Sp_207821z12363, Sp_106240_kgmy, Sp_175420_ayyz, Sp_095900_cyiz, Sp_016291z736, Sp_082820_djto, Sp_118291z4509, Sp_192471z9869, Sp_085700_trdy, Sp_039060_fwxh, Sp_208471z14080, Sp_081400_izjw, Sp_062200_dpda, Sp_005351z319, Sp_082510_cuwe, Sp_053010_ojfd, Sp_197351z10470, Sp_103920_hsds,
Sp_120430_rjeq, Sp_149710_arqj, Sp_022160_rjwd, Sp_034161z1258, Sp_028961z1078, Sp_208851z15266, Sp_193781z10027, Sp_190340_jhfd, Sp_202921z11329, Sp_204541z11773, Sp_192461z9850, Sp_163811z6789, Sp_200990_henh, Sp_208041z12612, Sp_013600_ykyx, Sp_200890_znom, Sp_001230_nsny, Sp_208031z12585, Sp_075450_cziu, Sp_208591z14586, Sp_111591z4205, Sp_202921z11325, Sp_129950_uwhf, Sp_208391z13867, Sp_179411z8198,
Sp_184141z8891, Sp_044690_xxri, Sp_208031z12589, Sp_171301z7566, Sp_062450_shtp, Sp_208261z13641, Sp_155531z6204, Sp_130590_atax, Sp_157341z6336, Sp_107211z3902, Sp_196701z10390, Sp_087830_wkjn, Sp_005341z232, Sp_008500_nhzm, Sp_083461z2965, Sp_166701z7280, Sp_189301z9397, Sp_021750_kuie, Sp_197541z10538, Sp_171501z7606, Sp_183131z8585, Sp_184001z8789, Sp_132191z5045, Sp_207801z12237, Sp_183981z8749,
Sp_164801z7118, Sp_197561z10571, Sp_187941z9180, Sp_207821z12402, Sp_208211z13216, Sp_208031z12548, Sp_202921z11289, Sp_183151z8636, Sp_202921z11295, Sp_183991z8766, Sp_034161z1296, Sp_208001z12490, Sp_131960_iyyr, Sp_208391z13847, Sp_208391z13853, Sp_071101z2472, Sp_165841z7194, Sp_016660_ceze, Sp_207821z12353, Sp_109710_fhsh, Sp_052720_wogz, Sp_210831z17291, Sp_212881z18072, Sp_158590_ykrn, Sp_034590_awgs,
Sp_184850_wpwm, Sp_171301z7559, Sp_187961z9226, Sp_208781z14948, Sp_180011z8258, Sp_149690_aoya, Sp_208781z14953, Sp_074601z2596, Sp_112571z4253, Sp_092390_kekm, Sp_107981z3993, Sp_209361z16204, Sp_034161z1257, Sp_134880_epyd, Sp_208801z15151, Sp_208981z15546, Sp_034650_atqa, Sp_083461z2950, Sp_006411z406, Sp_189731z9486, Sp_160900_eqah, Sp_208231z13434, Sp_208731z14808, Sp_112480_owap, Sp_196711z10391,
Sp_005351z304, Sp_132480_rzuf, Sp_207631z12199, Sp_156101z6238, Sp_013091z639, Sp_118820_acyg, Sp_029810_xuga, Sp_122230_wuut, Sp_189721z9473, Sp_199660_knqf, Sp_126661z4808, Sp_208781z14941, Sp_163811z6829, Sp_042061z1590, Sp_135210_xweq, Sp_208731z14804, Sp_194801z10135, Sp_192461z9843, Sp_193781z9993, Sp_208031z12569, Sp_208851z15298, Sp_102310_qdfk, Sp_207821z12407, Sp_194801z10112, Sp_195811z10320,
Sp_107981z3978, Sp_164781z7022, Sp_131491z5013, Sp_193781z10020, Sp_193900_snqp, Sp_017040_jdwf, Sp_208851z15258, Sp_184141z8875, Sp_199051z10748, Sp_190880_jsrj, Sp_185480_hyye, Sp_209241z15979, Sp_208251z13531, Sp_185780_mquj, Sp_184051z8822, Sp_092311z3276, Sp_139121z5321, Sp_208251z13565, Sp_115410_secy, Sp_192481z9900, Sp_021010_qkwr, Sp_195651z10280, Sp_108570_tzfj, Sp_146080_uigj, Sp_202411z11215,
Sp_205091z11887, Sp_174031z7872, Sp_102760_pojo, Sp_208781z15074, Sp_208951z15482, Sp_208231z13323, Sp_052040_kgya, Sp_083210_atpo, Sp_180011z8278, Sp_162890_nfqr, Sp_167350_oeux, Sp_164781z7009, Sp_205550_yngr, Sp_164801z7071, Sp_030650_smrf, Sp_102791z3724, Sp_129490_udou, Sp_180181z8306, Sp_154841z6132, Sp_202921z11394, Sp_022540_rgei, Sp_098041z3523, Sp_208221z13296, Sp_208801z15114, Sp_164801z7060,
Sp_209281z16117, Sp_105151z3809, Sp_034780_tmuc, Sp_069831z2432, Sp_211691z17654, Sp_208851z15259, Sp_207481z12174, Sp_188110_pffs, Sp_208711z14775, Sp_091210_nnor, Sp_018841z809, Sp_182081z8499, Sp_152351z6016, Sp_190670_xrfj, Sp_005190_kkjm, Sp_167271z7310, Sp_088940_ipna, Sp_033210_akix, Sp_208231z13317, Sp_061050_htfd, Sp_214850_szgw, Sp_208001z12481, Sp_208231z13426, Sp_131330_pwyu, Sp_024810_spdf,
Sp_208231z13298, Sp_131110_egrp, Sp_004601z158, Sp_060850_qrce, Sp_164801z7117, Sp_189731z9485, Sp_204421z11737, Sp_202921z11336, Sp_208231z13392, Sp_208491z14111, Sp_204731z11836, Sp_192471z9863, Sp_184001z8784, Sp_207821z12324, Sp_005331z228, Sp_195631z10224, Sp_081601z2863, Sp_207821z12284, Sp_005341z273, Sp_007780_uthq, Sp_164801z7115, Sp_101920_hmmn, Sp_069410_tkgp, Sp_041301z1542, Sp_192471z9873,
Sp_185781z8997, Sp_180011z8256, Sp_100200_xhim, Sp_208241z13479, Sp_107981z3984, Sp_104210_akai, Sp_204541z11779, Sp_169510_ucze, Sp_137121z5242, Sp_153370_kfez, Sp_157351z6347, Sp_112401z4246, Sp_051341z1868, Sp_111021z4168, Sp_105850_nwow, Sp_209751z16521, Sp_164811z7133, Sp_096911z3470, Sp_208731z14805, Sp_210331z16928, Sp_024700_azmj, Sp_199591z10890, Sp_145820_yupu, Sp_206860_okfu, Sp_085781z3038,
Sp_209211z15867, Sp_208781z14950, Sp_207821z12328, Sp_208031z12549, Sp_045270_nkod, Sp_020620_npna, Sp_011620_mxpo, Sp_034161z1293, Sp_126140_wspn, Sp_207821z12357, Sp_208481z14090, Sp_189921z9550, Sp_164801z7041, Sp_184121z8864, Sp_208431z13948, Sp_098980_griq, Sp_078130_rjgf, Sp_208971z15515, Sp_207831z12423, Sp_020530_msda, Sp_109510_fudr, Sp_164060_uses, Sp_210271z16894, Sp_084300_nxga, Sp_144551z5594,
Sp_157351z6355, Sp_164301z6954, Sp_208261z13624, Sp_208971z15530, Sp_208041z12624, Sp_147250_fpxr, Sp_202921z11286, Sp_208461z14061, Sp_171651z7654, Sp_208031z12555, Sp_127831z4867, Sp_208431z13960, Sp_142060_eryj, Sp_154811z6122, Sp_119710_emck, Sp_208851z15255, Sp_208001z12497, Sp_204140_rroy, Sp_202921z11421, Sp_127261z4834, Sp_214160_pdgw, Sp_189731z9506, Sp_149680_ahwk, Sp_170031z7474, Sp_171481z7585,
Sp_164230_jnpu, Sp_048080_tdss, Sp_204431z11752, Sp_190351z9592, Sp_208231z13399, Sp_017060_xotm, Sp_161651z6664, Sp_208261z13622, Sp_199571z10816, Sp_213121z18099, Sp_197430_kjqj, Sp_150521z5924, Sp_195651z10283, Sp_195221z10180, Sp_014730_trif, Sp_013391z654, Sp_079510_txsc, Sp_207811z12246, Sp_176841z8060, Sp_143751z5549, Sp_194100_fstz, Sp_022071z891, Sp_164801z7055, Sp_010730_piyr, Sp_189731z9494,
Sp_004610_nzst, Sp_207821z12322, Sp_061330_cpis, Sp_211021z17370, Sp_158310_zffm, Sp_163230_uazh, Sp_119890_qext, Sp_164281z6867, Sp_200940_cswo, Sp_208261z13635, Sp_208031z12579, Sp_182090_zcnh, Sp_164801z7130, Sp_165841z7192, Sp_080780_jwmm, Sp_206241z12044, Sp_213781z18180, Sp_202921z11362, Sp_208231z13324, Sp_111021z4171, Sp_003061z107, Sp_170730_thiw, Sp_211801z17699, Sp_171501z7594, Sp_021341z870,
Sp_005341z272, Sp_202921z11346, Sp_164291z6912, Sp_199591z10897, Sp_183911z8729, Sp_060000_fmpf, Sp_192471z9862, Sp_209470_ymax, Sp_164301z6953, Sp_083461z2973, Sp_055420_dfes, Sp_208441z13970, Sp_184110_nunm, Sp_086080_qptq, Sp_104750_tauk, Sp_088680_dhsz, Sp_199581z10841, Sp_127351z4843, Sp_208441z13968, Sp_091170_pyqs, Sp_192441z9820, Sp_201951z11161, Sp_183131z8612, Sp_019570_mauz, Sp_145770_caao,
Sp_034161z1305, Sp_207590_mtpq, Sp_031750_itjr, Sp_142461z5484, Sp_156101z6236, Sp_208351z13745, Sp_118761z4516, Sp_189741z9513, Sp_208431z13957, Sp_164801z7097, Sp_071450_mpfn, Sp_023350_euic, Sp_207821z12379, Sp_194190_hxqe, Sp_046720_mphz, Sp_139480_opwz, Sp_164301z6952, Sp_193801z10034, Sp_216230_yhzj, Sp_117760_mxmy, Sp_087100_jyhq, Sp_124510_qtir, Sp_171471z7582, Sp_005351z300, Sp_208031z12564,
Sp_047070_mwwm, Sp_027510_zjch, Sp_208781z14968, Sp_199591z10901, Sp_009630_qwku, Sp_165851z7216, Sp_208261z13626, Sp_189320_kxfa, Sp_164801z7109, Sp_062380_egqt, Sp_183980_psck, Sp_208181z13073, Sp_169260_jaof, Sp_195651z10275, Sp_192760_ipzu, Sp_209721z16483, Sp_208731z14802, Sp_108420_xrzx, Sp_118410_yqag, Sp_010880_magk, Sp_207821z12323, Sp_153260_qumn, Sp_202931z11473, Sp_081010_gkdd, Sp_208491z14106,
Sp_183981z8756, Sp_116941z4454, Sp_207821z12389, Sp_063690_ughi, Sp_083461z2946, Sp_187941z9188, Sp_037110_jhxt, Sp_007001z430, Sp_208251z13581, Sp_208951z15488, Sp_158811z6460, Sp_184011z8798, Sp_060370_ttcu, Sp_069940_xpeh, Sp_197531z10528, Sp_203850_kcxa, Sp_025401z982, Sp_051120_gsdz, Sp_212781z18051, Sp_202921z11322, Sp_208801z15128, Sp_161660_zqgd, Sp_197161z10436, Sp_154841z6131, Sp_206751z12109,
Sp_174810_cpww, Sp_145840_tsgx, Sp_183151z8638, Sp_180740_resy, Sp_208391z13815, Sp_192481z9902, Sp_208241z13475, Sp_106980_orri, Sp_145411z5640, Sp_144881z5612, Sp_185850_krch, Sp_193801z10038, Sp_199110_hcyc, Sp_083510_fzfq, Sp_208341z13712, Sp_208851z15270, Sp_014540_zkxz, Sp_208251z13571, Sp_100590_qojs, Sp_096720_tgee, Sp_208231z13300, Sp_208801z15126, Sp_099511z3600, Sp_207821z12413, Sp_208801z15121,
Sp_208491z14176, Sp_123720_fidz, Sp_198630_ipyo, Sp_208331z13682, Sp_069080_qhkr, Sp_118370_wtnw, Sp_165851z7220, Sp_182280_tkdu, Sp_208491z14151, Sp_208041z12659, Sp_185210_zncj, Sp_214031z18258, Sp_193781z10026, Sp_208271z13643, Sp_061390_dzrw, Sp_167271z7324, Sp_112571z4264, Sp_208181z13089, Sp_208971z15524, Sp_189450_znzt, Sp_207821z12396, Sp_025710_ards, Sp_137361z5253, Sp_208211z13256, Sp_208431z13931,
Sp_120131z4573, Sp_032830_rafd, Sp_041001z1525, Sp_208981z15538, Sp_183131z8606, Sp_208391z13840, Sp_088090_kojk, Sp_002290_cxoo, Sp_164781z7007, Sp_005351z342, Sp_204431z11755, Sp_172360_cszh, Sp_060390_jaup, Sp_181600_gxde, Sp_208441z13969, Sp_208231z13326, Sp_108470_hhjh, Sp_164801z7042, Sp_184141z8878, Sp_208431z13946, Sp_029580_tzjg, Sp_119371z4535, Sp_032540_yzdj, Sp_208031z12592, Sp_178270_faqc,
Sp_208741z14838, Sp_119261z4530, Sp_206710_gmkh, Sp_192481z9886, Sp_143530_sxae, Sp_137280_acgk, Sp_194300_miud, Sp_154841z6166, Sp_174021z7836, Sp_158811z6473, Sp_034161z1295, Sp_171301z7567, Sp_075531z2656, Sp_010970_uhic, Sp_208231z13421, Sp_208441z13990, Sp_109870_cdmq, Sp_109371z4064, Sp_131470_drch, Sp_141070_grmy, Sp_205081z11876, Sp_106961z3872, Sp_202330_ksxo, Sp_151801z5989, Sp_208251z13532,
Sp_192441z9823, Sp_195631z10236, Sp_148411z5796, Sp_208811z15157, Sp_166171z7241, Sp_208231z13433, Sp_208431z13935, Sp_184121z8858, Sp_208781z14938, Sp_030530_fhif, Sp_180671z8360, Sp_043750_amkp, Sp_171121z7509, Sp_172980_wdxy, Sp_157240_ixnx, Sp_145740_gwrq, Sp_122450_neft, Sp_073150_yskr, Sp_209351z16179, Sp_208821z15206, Sp_090271z3177, Sp_202931z11468, Sp_184001z8778, Sp_199910_ngzm, Sp_013610_mgid,
Sp_167271z7318, Sp_187941z9189, Sp_188050_cydp, Sp_187951z9206, Sp_081880_ocpx, Sp_183911z8736, Sp_067380_wguk, Sp_008930_eryi, Sp_165901z7223, Sp_209551z16295, Sp_021610_powa, Sp_164520_rrsi, Sp_211011z17359, Sp_006860_cwpp, Sp_127351z4846, Sp_096131z3440, Sp_208431z13928, Sp_176440_onxp, Sp_208491z14110, Sp_207821z12373, Sp_114600_ceig, Sp_208740_pxin, Sp_197351z10456, Sp_202921z11288, Sp_171291z7528,
Sp_150031z5899, Sp_164291z6934, Sp_125571z4753, Sp_191601z9745, Sp_156101z6274, Sp_139970_umio, Sp_183131z8592, Sp_034161z1322, Sp_208041z12621, Sp_167261z7300, Sp_208261z13629, Sp_208351z13758, Sp_211691z17666, Sp_208111z12888, Sp_164791z7034, Sp_122340_dxwh, Sp_164291z6925, Sp_134390_ocsr, Sp_208251z13528, Sp_130240_jxjd, Sp_097280_sxre, Sp_205731z11973, Sp_026650_njzw, Sp_208231z13328, Sp_167411z7344,
Sp_208231z13453, Sp_145861z5668, Sp_208231z13447, Sp_199041z10730, Sp_201421z11088, Sp_178290_jnst, Sp_115600_atxa, Sp_081601z2876, Sp_208211z13230, Sp_208141z12937, Sp_042470_zgtq, Sp_169650_knhs, Sp_208231z13401, Sp_215730_fxwd, Sp_109371z4063, Sp_208121z12890, Sp_187951z9199, Sp_208781z14974, Sp_113740_mqow, Sp_207821z12348, Sp_174021z7831, Sp_202921z11393, Sp_167161z7297, Sp_164781z7012, Sp_164781z7017,
Sp_072080_udzs, Sp_192241z9782, Sp_074520_sjsc, Sp_110331z4110, Sp_007280_ztct, Sp_130160_wwro, Sp_213801z18185, Sp_210010_gnpu, Sp_208821z15172, Sp_066500_megm, Sp_150520_hcej, Sp_163330_ptsq, Sp_015370_rsra, Sp_209751z16528, Sp_194801z10122, Sp_208471z14083, Sp_189741z9512, Sp_098671z3559, Sp_055071z1995, Sp_115910_aqde, Sp_208471z14081, Sp_147130_zjra, Sp_208231z13443, Sp_000100_icuw, Sp_208181z13081,
Sp_204740_iyyp, Sp_207801z12230, Sp_132230_dtme, Sp_208031z12560, Sp_176041z8003, Sp_208231z13378, Sp_188730_yfoo, Sp_163530_soak, Sp_208750_xkek, Sp_164291z6917, Sp_195641z10266, Sp_199571z10803, Sp_184141z8880, Sp_034161z1291, Sp_197550_scpc, Sp_005341z252, Sp_208231z13348, Sp_031410_prpq, Sp_156450_izyj, Sp_199590_tkrp, Sp_190361z9617, Sp_156101z6246, Sp_197321z10451, Sp_028920_sxkc, Sp_194011z10050,
Sp_208251z13579, Sp_213030_wcxj, Sp_208231z13390, Sp_202921z11326, Sp_092280_hnje, Sp_163811z6825, Sp_208211z13287, Sp_202921z11407, Sp_125350_tjxn, Sp_018510_mgoo, Sp_207821z12411, Sp_140920_spaz, Sp_130150_wfrp, Sp_154740_sycp, Sp_208781z14972, Sp_110440_fumj, Sp_205240_mfdn, Sp_188170_jjoh, Sp_192441z9821, Sp_107211z3896, Sp_208391z13804, Sp_211551z17596, Sp_063970_edsf, Sp_199581z10829, Sp_061590_wdek,
Sp_044160_mumk, Sp_157350_hukt, Sp_156101z6243, Sp_205711z11971, Sp_184001z8793, Sp_180671z8353, Sp_167271z7322, Sp_164801z7116, Sp_014060_iuhk, Sp_192471z9875, Sp_005331z201, Sp_076830_xupa, Sp_143381z5529, Sp_138270_atoy, Sp_171301z7556, Sp_193801z10037, Sp_132390_emhc, Sp_207821z12390, Sp_005331z200, Sp_208311z13655, Sp_134210_dqfa, Sp_068030_nefx, Sp_034161z1252, Sp_184281z8897, Sp_058940_sanm,
Sp_208031z12559, Sp_191050_ykma, Sp_178571z8154, Sp_070790_oezu, Sp_157341z6338, Sp_202070_fnaq, Sp_184001z8790, Sp_140230_deym, Sp_203171z11529, Sp_207821z12382, Sp_111060_ymdp, Sp_183981z8747, Sp_202921z11271, Sp_179411z8200, Sp_202921z11387, Sp_019720_oekd, Sp_208211z13234, Sp_125710_zyhf, Sp_070571z2458, Sp_164801z7131, Sp_198580_dswx, Sp_174021z7857, Sp_088350_spyx, Sp_208211z13231, Sp_208431z13906,
Sp_164801z7077, Sp_208971z15523, Sp_164801z7127, Sp_195631z10227, Sp_208251z13523, Sp_180181z8298, Sp_156101z6239, Sp_002140_dytf, Sp_164801z7119, Sp_204830_ngng, Sp_031211z1145, Sp_181981z8494, Sp_188791z9332, Sp_032910_kezp, Sp_137151z5246, Sp_005341z246, Sp_208251z13518, Sp_208431z13926, Sp_208491z14156, Sp_194801z10108, Sp_207811z12252, Sp_076260_dyus, Sp_195631z10221, Sp_202931z11472, Sp_112571z4265,
Sp_208951z15475, Sp_095710_tnyk, Sp_182081z8498, Sp_156540_gwyi, Sp_020810_ieht, Sp_180011z8265, Sp_207820_czwc, Sp_176291z8031, Sp_090330_wkyn, Sp_137390_mtnq, Sp_208801z15119, Sp_086550_yupm, Sp_211541z17593, Sp_113750_gcft, Sp_154841z6164, Sp_199581z10872, Sp_192441z9809, Sp_107211z3906, Sp_184121z8851, Sp_192471z9858, Sp_099730_zmfy, Sp_028050_hqff, Sp_208471z14084, Sp_209581z16330, Sp_176041z7995,
Sp_127351z4842, Sp_208001z12495, Sp_073270_hmaq, Sp_052490_ugci, Sp_087320_osjm, Sp_192461z9836, Sp_133180_ccky, Sp_195631z10241, Sp_014170_npde, Sp_154841z6133, Sp_164801z7051, Sp_068150_xuod, Sp_076510_ytkf, Sp_208971z15517, Sp_207821z12397, Sp_132120_iify, Sp_192471z9870, Sp_164690_gadr, Sp_165851z7209, Sp_083590_arnq, Sp_199571z10815, Sp_187941z9181, Sp_202931z11460, Sp_156101z6244, Sp_207821z12305,
Sp_208041z12613, Sp_208041z12648, Sp_005331z179, Sp_208351z13740, Sp_133271z5084, Sp_029400_uopx, Sp_019180_dnff, Sp_209751z16524, Sp_187951z9197, Sp_202630_ytgo, Sp_183131z8605, Sp_005351z310, Sp_164301z6937, Sp_037140_nteo, Sp_164801z7085, Sp_208351z13763, Sp_164801z7099, Sp_132701z5058, Sp_184001z8779, Sp_013091z637, Sp_184141z8882, Sp_105171z3813, Sp_207821z12335, Sp_192530_afpp, Sp_147860_royx,
Sp_195340_mcpp, Sp_116870_yuti, Sp_190411z9650, Sp_102011z3696, Sp_169530_rxno, Sp_194421z10073, Sp_201411z11087, Sp_210531z17141, Sp_063010_gqfx, Sp_142870_nomu, Sp_068670_zoqj, Sp_175570_eauo, Sp_038110_eqgq, Sp_208441z13994, Sp_012940_ezsp, Sp_170150_prht, Sp_208331z13665, Sp_208071z12758, Sp_131260_snnc, Sp_165851z7207, Sp_067790_itun, Sp_196740_rikn, Sp_208761z14855, Sp_193591z9986, Sp_208801z15131,
Sp_080350_zswx, Sp_027161z1041, Sp_185781z8999, Sp_065140_ejec, Sp_208041z12610, Sp_050450_wxxk, Sp_204810_kwsc, Sp_129790_sdim, Sp_211570_odnc, Sp_202921z11405, Sp_112571z4258, Sp_208751z14840, Sp_064190_puth, Sp_174490_dgxn, Sp_040621z1514, Sp_202931z11461, Sp_143920_ieak, Sp_077730_eqpc, Sp_152990_ckiq, Sp_208351z13753, Sp_179521z8222, Sp_174021z7856, Sp_208251z13587, Sp_065920_ykzm, Sp_154730_oyuy,
Sp_208431z13927, Sp_010981z574, Sp_071631z2503, Sp_207821z12334, Sp_197351z10457, Sp_112780_jroi, Sp_164801z7106, Sp_180970_yprn, Sp_100760_jhjd, Sp_144290_xgmr, Sp_207821z12352, Sp_206160_wins, Sp_195361z10198, Sp_084640_hzgx, Sp_207821z12388, Sp_208181z13072, Sp_156101z6235, Sp_043130_iuan, Sp_152410_jasy, Sp_143120_neki, Sp_142350_igna, Sp_208781z14956, Sp_017900_gixk, Sp_061320_nafw, Sp_208041z12608,
Sp_106990_rpft, Sp_016100_hgze, Sp_071471z2488, Sp_208231z13299, Sp_080590_ajge, Sp_089881z3161, Sp_208391z13829, Sp_138100_jpsf, Sp_164801z7040, Sp_187941z9182, Sp_157351z6356, Sp_210351z16960, Sp_038150_gmst, Sp_209161z15831, Sp_119751z4556, Sp_165720_otsh, Sp_127360_xwcd, Sp_043460_ship, Sp_104080_oguw, Sp_110550_rkyd, Sp_213751z18174, Sp_005351z352, Sp_208471z14088, Sp_194801z10124, Sp_069071z2415,
Sp_208731z14799, Sp_208431z13962, Sp_080240_hwcy, Sp_027270_sgyf, Sp_079671z2764, Sp_012151z608, Sp_199031z10725, Sp_199591z10899, Sp_107981z3976, Sp_180181z8299, Sp_198781z10697, Sp_209831z16613, Sp_174480_qcdr, Sp_213691z18159, Sp_105231z3818, Sp_208480_tswm, Sp_207821z12410, Sp_212281z17894, Sp_196181z10351, Sp_208231z13361, Sp_207821z12292, Sp_164801z7044, Sp_101370_qdyw, Sp_045730_yedj, Sp_185530_cuig,
Sp_209751z16527, Sp_118020_cnuz, Sp_171501z7597, Sp_202931z11453, Sp_051660_mood, Sp_025910_ndto, Sp_034161z1265, Sp_188791z9314, Sp_174770_gwqa, Sp_164281z6880, Sp_092700_ujtc, Sp_176041z8010, Sp_003110_rkzf, Sp_083430_mfcf, Sp_208331z13681, Sp_192461z9840, Sp_074750_tphs, Sp_208811z15158, Sp_165851z7204, Sp_210341z16958, Sp_005331z226, Sp_045470_sewy, Sp_030790_caog, Sp_142830_cdpz, Sp_140670_eieg,
Sp_180011z8257, Sp_026420_kkkq, Sp_192441z9822, Sp_005351z353, Sp_137420_rxmt, Sp_167261z7298, Sp_073290_nftt, Sp_208431z13952, Sp_164791z7036, Sp_005331z189, Sp_207611z12198, Sp_085390_raxs, Sp_208971z15512, Sp_058010_dwch, Sp_005351z367, Sp_197561z10558, Sp_127770_iicn, Sp_208760_uxgc, Sp_164781z7024, Sp_189301z9400, Sp_064550_ceaj, Sp_184121z8872, Sp_208001z12493, Sp_121630_dhqf, Sp_147810_efda,
Sp_151801z5991, Sp_014440_dsja, Sp_208351z13762, Sp_199601z10918, Sp_207481z12173, Sp_085240_krhh, Sp_210531z17137, Sp_208241z13465, Sp_049100_djeq, Sp_077140_dpes, Sp_202921z11419, Sp_078311z2707, Sp_208871z15312, Sp_105720_cqux, Sp_184001z8781, Sp_208731z14800, Sp_202921z11366, Sp_197351z10478, Sp_156101z6273, Sp_088950_hqqn, Sp_192661z9923, Sp_005351z294, Sp_208351z13732, Sp_181981z8491, Sp_168390_nkxx,
Sp_089460_aapt, Sp_151341z5953, Sp_181320_uqrf, Sp_212961z18079, Sp_199581z10879, Sp_037440_wtfu, Sp_142620_wtat, Sp_208481z14092, Sp_211571z17615, Sp_208801z15127, Sp_044480_zmat, Sp_044000_edxm, Sp_038650_mysj, Sp_208781z14961, Sp_037581z1435, Sp_208231z13376, Sp_014090_tids, Sp_208251z13598, Sp_001251z41, Sp_040131z1504, Sp_027600_dshj, Sp_133470_sach, Sp_171651z7648, Sp_154841z6129, Sp_181740_dirq,
Sp_069030_yxfm, Sp_190460_nniq, Sp_180671z8369, Sp_008550_pprc, Sp_046991z1749, Sp_107981z3985, Sp_156101z6254, Sp_208761z14851, Sp_141391z5452, Sp_194801z10137, Sp_085991z3051, Sp_023540_uhkk
